N(7)-methylguanine-tRNA biosynthesis in Sedimentibacter saalensis

Class: tRNA modification. Proteins placed by automatic annotation (unreviewed entries).

Member: tRNA (guanine(46)-N(7))-methyltransferase (EC 2.1.1.33). Genes: trmB (LY60_01123, A0A562JE10)
  guanosine(46) in tRNA + S-adenosyl-L-methionine = N(7)-methylguanosine(46) in tRNA + S-adenosyl-L-homocysteine [RHEA:42708]
